A KEGG organism pathway
Organism: Herbiconiux salviae (Prokaryotes > Bacteria > Actinomycetota > Herbiconiux)
Derived from the reference map by orthology, which does not show that the pathway is active here.

[Reaction sequence 1 (genes listed for only part of it)]
Step 1: L-Glutamate => 4-Aminobutanoate. Reaction R00261. No gene is listed for this step.
Step 2: 4-Aminobutanoate <=> Succinate semialdehyde. 4-Aminobutanoate + 2-Oxoglutarate <=> Succinate semialdehyde + L-Glutamate (R01648, EC 2.6.1.19). Catalysed by 4-aminobutyrate aminotransferase / (S)-3-amino-2-methylpropionate transaminase / 5-aminovalerate transaminase: gabT (HL652_06205), gabT (HL652_15105), HL652_15675.
Step 3: Succinate semialdehyde => Succinate. Succinate semialdehyde + NAD+ + H2O <=> Succinate + NADH + H+ (R00713, EC 1.2.1.16). Catalysed by succinate-semialdehyde dehydrogenase / glutarate-semialdehyde dehydrogenase: HL652_02320, HL652_11155, HL652_13525, HL652_15085, HL652_15115, HL652_20010. Alternatively: Succinate semialdehyde + NADP+ + H2O <=> Succinate + NADPH + H+ (R00714, EC 1.2.1.16, 1.2.1.79). Catalysed by succinate-semialdehyde dehydrogenase / glutarate-semialdehyde dehydrogenase: HL652_02320, HL652_11155, HL652_13525, HL652_15085, HL652_15115, HL652_20010.

[Reaction sequence 2 (genes listed for only part of it)]
Step 1: Acetyl-CoA <=> Acetoacetyl-CoA. 2 Acetyl-CoA <=> CoA + Acetoacetyl-CoA (R00238, EC 2.3.1.9). Catalysed by acetyl-CoA C-acetyltransferase: HL652_14535, HL652_21215.
Step 2: Acetoacetyl-CoA + Acetyl-CoA => (S)-3-Hydroxy-3-methylglutaryl-CoA. Reaction R01978. No gene is listed for this step.
Step 3: (S)-3-Hydroxy-3-methylglutaryl-CoA => Acetoacetate + Acetyl-CoA. (S)-3-Hydroxy-3-methylglutaryl-CoA <=> Acetyl-CoA + Acetoacetate (R01360, EC 4.1.3.4). Catalysed by hydroxymethylglutaryl-CoA lyase: HL652_17975.
Step 4: Acetoacetate <=> (R)-3-Hydroxybutanoate. (R)-3-Hydroxybutanoate + NAD+ <=> Acetoacetate + NADH + H+ (R01361, EC 1.1.1.30). Catalysed by 3-hydroxybutyrate dehydrogenase: HL652_09620.
Step 5: From the product of step 3: Acetoacetate => Acetone. Reaction R01366. No gene is listed for this step.

[Further reactions]
  Acetoacetate <=> Acetoacetyl-CoA. Succinyl-CoA + Acetoacetate <=> Succinate + Acetoacetyl-CoA (R00410, EC 2.8.3.5). Catalysed by 3-oxoacid CoA-transferase subunit A: HL652_14525; 3-oxoacid CoA-transferase subunit B: HL652_14530.
  Succinate <=> Fumarate. Quinone + Succinate <=> Hydroquinone + Fumarate (R02164, EC 1.3.5.1). Catalysed by succinate dehydrogenase flavoprotein subunit: HL652_13225, HL652_15935; succinate dehydrogenase iron-sulfur subunit: HL652_13230; succinate dehydrogenase cytochrome b subunit: sdhC (HL652_13215); succinate dehydrogenase membrane anchor subunit: HL652_13220.
  Pyruvate => (S)-2-Acetolactate. (S)-2-Acetolactate + CO2 <=> 2 Pyruvate (R00226, EC 2.2.1.6). Catalysed by acetolactate synthase I/II/III large subunit: HL652_12150; acetolactate synthase I/III small subunit: ilvN (HL652_12145).
  (S)-2-Acetolactate => (R)-Acetoin. (S)-2-Acetolactate <=> (R)-Acetoin + CO2 (R02948, EC 4.1.1.5). Catalysed by acetolactate decarboxylase: HL652_09710.
  (R)-Acetoin <=> (R,R)-Butane-2,3-diol. (R,R)-Butane-2,3-diol + NAD+ <=> (R)-Acetoin + NADH + H+ (R02946, EC 1.1.1.4). Catalysed by (R,R)-butanediol dehydrogenase / meso-butanediol dehydrogenase / diacetyl reductase: HL652_02130, HL652_11180, HL652_15855, HL652_17470, HL652_21285; meso-butanediol dehydrogenase / (S,S)-butanediol dehydrogenase / diacetyl reductase: HL652_02955.
  Diacetyl => (R)-Acetoin. (R)-Acetoin + NAD+ <=> Diacetyl + NADH + H+ (R02855, EC 1.1.1.303). Catalysed by (R,R)-butanediol dehydrogenase / meso-butanediol dehydrogenase / diacetyl reductase: HL652_02130, HL652_11180, HL652_15855, HL652_17470, HL652_21285; meso-butanediol dehydrogenase / (S,S)-butanediol dehydrogenase / diacetyl reductase: HL652_02955.
  Diacetyl => (S)-Acetoin. Diacetyl + NADH + H+ <=> (S)-Acetoin + NAD+ (R09078, EC 1.1.1.304). Catalysed by meso-butanediol dehydrogenase / (S,S)-butanediol dehydrogenase / diacetyl reductase: HL652_02955.
  (S)-Acetoin <=> (S,S)-Butane-2,3-diol. (S,S)-Butane-2,3-diol + NAD+ <=> (S)-Acetoin + NADH + H+ (R03707, EC 1.1.1.76). Catalysed by meso-butanediol dehydrogenase / (S,S)-butanediol dehydrogenase / diacetyl reductase: HL652_02955.
  Butanal => Butanoyl-CoA. Butanal + CoA + NAD+ <=> Butanoyl-CoA + NADH + H+ (R01172, EC 1.2.1.10). Catalysed by acetaldehyde dehydrogenase: HL652_17950.
  (S)-3-Hydroxybutanoyl-CoA <=> Acetoacetyl-CoA. (S)-3-Hydroxybutanoyl-CoA + NADP+ <=> Acetoacetyl-CoA + NADPH + H+ (R01976, EC 1.1.1.157). Catalysed by 3-hydroxybutyryl-CoA dehydrogenase: HL652_03035.
  meso-2,3-Butanediol <=> (S)-Acetoin. meso-2,3-Butanediol + NAD+ <=> (S)-Acetoin + NADH + H+ (R10504, EC 1.1.1.-). Catalysed by (R,R)-butanediol dehydrogenase / meso-butanediol dehydrogenase / diacetyl reductase: HL652_02130, HL652_11180, HL652_15855, HL652_17470, HL652_21285.
  meso-2,3-Butanediol <=> (R)-Acetoin. meso-2,3-Butanediol + NAD+ <=> (R)-Acetoin + NADH + H+ (R10505, EC 1.1.1.-). Catalysed by meso-butanediol dehydrogenase / (S,S)-butanediol dehydrogenase / diacetyl reductase: HL652_02955.

The pathway described above: Butanoate metabolism - Herbiconiux salviae
KEGG pathway hea00650
Class: Metabolism > Carbohydrate metabolism
